# Cellular respiration > oxidative phosphorylation > NADH dehydrogenase complex > module N (electron input) > component NQO1

Organism: Petunia axillaris
Source: MapMan bin assignment (PLAZA 5.0)

Genes assigned to this bin (2):
- Peaxi162Scf00449g00825
- Peaxi162Scf00128g01017

Identifier: 2.4.1.1.1
Parent bin: Cellular respiration > oxidative phosphorylation > NADH dehydrogenase complex > module N (electron input)
